MapMan bin: Multi-process regulation > phosphatidylinositol and inositol phosphate system
Species: Arabidopsis thaliana
Database: MapMan bin assignment (MapMan store resource 532)
Identifier: 27.6
Parent bin: Multi-process regulation
Child terms with annotated genes: Multi-process regulation > phosphatidylinositol and inositol phosphate system > biosynthesis (53); Multi-process regulation > phosphatidylinositol and inositol phosphate system > degradation (39); Multi-process regulation > phosphatidylinositol and inositol phosphate system > phosphatidylinositol 3,5-bisphosphate signalling (10)

Multi-process regulation > phosphatidylinositol and inositol phosphate system > biosynthesis (53):
AT1G05960, AT1G10900, AT1G13640, AT1G22100, AT1G26270, AT1G51040, AT1G58643, AT1G58936, AT1G59171, AT1G59312, AT1G60890, AT1G64460, AT2G41830, AT3G01310, AT3G05510, AT3G56600, AT4G08170, AT4G33770, AT5G15070, AT5G21050, AT5G21080, AT5G24240, AT5G26850, AT5G64090, ATPI4K ALPHA,
IPK1, IPK2a, IPK2BETA, ITPK1, ITPK4, MIPS1, MIPS2, MIPS3, NPG1, NPGR1, NPGR2, PI-4KBETA1, PI-4KBETA2, PI4K GAMMA 1, PI4K GAMMA 4, PI4K GAMMA 7, PIP5K1, PIP5K2, PIP5K3, PIP5K4, PIP5K5, PIP5K6, PIP5K9, PIPK10, PIPK11,
PIS1, PIS2, VPS34

Multi-process regulation > phosphatidylinositol and inositol phosphate system > degradation (39):
- 5PTASE11 (inositol polyphosphate 5-phosphatase 11)
- 5PTase12 (Endonuclease/exonuclease/phosphatase family protein)
- 5PTASE13 (Endonuclease/exonuclease/phosphatase family protein)
- 5PTase14 (endonuclease/exonuclease/phosphatase family protein)
- AT1G17340 (Phosphoinositide phosphatase family protein)
- AT1G71710 (DNAse I-like superfamily protein)
- AT2G01900 (DNAse I-like superfamily protein)
- AT2G37440 (DNAse I-like superfamily protein)
- AT2G40116 (Phosphoinositide-specific phospholipase C family protein)
- AT3G14205 (Phosphoinositide phosphatase family protein)
- AT3G43220 (Phosphoinositide phosphatase family protein)
- AT3G55940 (Phosphoinositide-specific phospholipase C family protein)
- AT3G63240 (DNAse I-like superfamily protein)
- AT5G04980 (DNAse I-like superfamily protein)
- AT5G20840 (Phosphoinositide phosphatase family protein)
- ATSAC1 (Phosphoinositide phosphatase family protein)
- ATSAC1B (Phosphoinositide phosphatase family protein)
- BST1 (DNAse I-like superfamily protein)
- CVL1 (CVP2 like 1)
- CVP2 (DNAse I-like superfamily protein)
- FRA3 (Endonuclease/exonuclease/phosphatase family protein)
- IMPL1 (myo-inositol monophosphatase like 1)
- IP5PI (inositol polyphosphate 5-phosphatase I)
- IP5PII (myo-inositol polyphosphate 5-phosphatase 2)
- MTM1
- MTM2 (Myotubularin-like phosphatases II superfamily)
- PEN2
- PEN3
- PLC1 (phospholipase C1)
- PLC2 (phospholipase C 2)
- PLC4 (phosphatidylinositol-speciwc phospholipase C4)
- PLC5 (phosphatidylinositol-speciwc phospholipase C5)
- PLC8 (phosphatidylinositol-speciwc phospholipase C8)
- PLC9 (phosphatidylinositol-speciwc phospholipase C9)
- PTEN1 (Calcium/lipid-binding (CaLB) phosphatase)
- RHD4 (Phosphoinositide phosphatase family protein)
- SAC8 (SAC domain-containing protein 8)
- SAC9 (sacI homology domain-containing protein / WW domain-containing protein)
- VTC4 (Inositol monophosphatase family protein)

Multi-process regulation > phosphatidylinositol and inositol phosphate system > phosphatidylinositol 3,5-bisphosphate signalling (10):
- PCAP1 (plasma-membrane associated cation-binding protein 1)
- ATSAC1 (Phosphoinositide phosphatase family protein)
- FAB1A (1-phosphatidylinositol-3-phosphate 5-kinase FAB1A)
- ROF1 (rotamase FKBP 1)
- AT5G48570 (FKBP-type peptidyl-prolyl cis-trans isomerase family protein)
- FAB1C (FORMS APLOID AND BINUCLEATE CELLS 1C)
- MAP18 (microtubule-associated protein 18)
- FAB1B (phosphatidylinositol-4-phosphate 5-kinase family protein)
- FAB1D (FORMS APLOID AND BINUCLEATE CELLS 1A)
- AT2G01690 (ARM repeat superfamily protein)
